A KEGG organism pathway
Organism: Bradyrhizobium daqingense (Prokaryotes > Bacteria > Alphaproteobacteria > Bradyrhizobium)
The steps and any description are KEGG's general ones. This genome's genes are matched to them by orthology.

Reaction sequence 1 (genes listed for only part of it):
1. Phenylacetic acid => Phenylacetyl-CoA. ATP + Phenylacetic acid + CoA <=> AMP + Diphosphate + Phenylacetyl-CoA (R02539, EC 6.2.1.30). Catalysed by phenylacetate-CoA ligase: paaF (LPJ38_17535).
2. Phenylacetyl-CoA => 2-(1,2-Epoxy-1,2-dihydrophenyl)acetyl-CoA. Phenylacetyl-CoA + Oxygen + NADPH + H+ <=> 2-(1,2-Epoxy-1,2-dihydrophenyl)acetyl-CoA + H2O + NADP+ (R09838, EC 1.14.13.149). Catalysed by ring-1,2-phenylacetyl-CoA epoxidase subunit PaaA: paaA (LPJ38_17505); ring-1,2-phenylacetyl-CoA epoxidase subunit PaaB: paaB (LPJ38_17510); ring-1,2-phenylacetyl-CoA epoxidase subunit PaaC: paaC (LPJ38_17515); ring-1,2-phenylacetyl-CoA epoxidase subunit PaaD: paaJ (LPJ38_17520); ring-1,2-phenylacetyl-CoA epoxidase subunit PaaE: paaK (LPJ38_17525).
3. 2-(1,2-Epoxy-1,2-dihydrophenyl)acetyl-CoA <=> 2-Oxepin-2(3H)-ylideneacetyl-CoA (R09837, EC 5.3.3.18). Catalysed by 2-(1,2-epoxy-1,2-dihydrophenyl)acetyl-CoA isomerase: LPJ38_17740, LPJ38_35025, LPJ38_06505, LPJ38_08180.
4. 2-Oxepin-2(3H)-ylideneacetyl-CoA => 3-Oxo-5,6-dehydrosuberyl-CoA semialdehyde. Reaction R09836. No gene is listed for this step.
5. 3-Oxo-5,6-dehydrosuberyl-CoA semialdehyde => 3-Oxo-5,6-dehydrosuberyl-CoA. Reaction R09820. No gene is listed for this step.
6. 3-Oxo-5,6-dehydrosuberyl-CoA => 5-Carboxy-2-pentenoyl-CoA. 3-Oxo-5,6-dehydrosuberyl-CoA + CoA <=> 5-Carboxy-2-pentenoyl-CoA + Acetyl-CoA (R09839, EC 2.3.1.223). Catalysed by 2-(1,2-epoxy-1,2-dihydrophenyl)acetyl-CoA isomerase: LPJ38_17740, LPJ38_35025, LPJ38_06505, LPJ38_08180.
7. 5-Carboxy-2-pentenoyl-CoA => (3S)-3-Hydroxyadipyl-CoA. 5-Carboxy-2-pentenoyl-CoA + H2O <=> (3S)-3-Hydroxyadipyl-CoA (R06942, EC 4.2.1.17). Catalysed by enoyl-CoA hydratase: LPJ38_18145.
8. (3S)-3-Hydroxyadipyl-CoA => 3-Oxoadipyl-CoA. (3S)-3-Hydroxyadipyl-CoA + NAD+ <=> 3-Oxoadipyl-CoA + NADH + H+ (R06941, EC 1.1.1.157). Catalysed by 3-hydroxybutyryl-CoA dehydrogenase: LPJ38_32255, LPJ38_32995, LPJ38_09150.
9. 3-Oxoadipyl-CoA => Succinyl-CoA. Reaction R00829. No gene is listed for this step.

Further reactions:
* trans-Cinnamate => cis-3-(3-Carboxyethenyl)-3,5-cyclohexadiene-1,2-diol. trans-Cinnamate + Oxygen + NADH + H+ <=> cis-3-(3-Carboxyethenyl)-3,5-cyclohexadiene-1,2-diol + NAD+ (R06783, EC 1.14.12.19). Catalysed by 3-phenylpropionate/trans-cinnamate dioxygenase ferredoxin reductase component: LPJ38_17195; 3-phenylpropionate/trans-cinnamate dioxygenase ferredoxin component: LPJ38_19785.
* trans-3-Hydroxycinnamate => trans-2,3-Dihydroxycinnamate. trans-3-Hydroxycinnamate + Oxygen + NADH + H+ <=> trans-2,3-Dihydroxycinnamate + H2O + NAD+ (R06787, EC 1.14.13.127). Catalysed by 3-(3-hydroxy-phenyl)propionate hydroxylase: LPJ38_28070, LPJ38_05785.
* 2-Hydroxy-2,4-pentadienoate => 4-Hydroxy-2-oxopentanoate. 2-Hydroxy-2,4-pentadienoate + H2O <=> 4-Hydroxy-2-oxopentanoate (R02601, EC 4.2.1.80). Catalysed by 2-keto-4-pentenoate hydratase: LPJ38_16475, LPJ38_04475.
* 3-(3-Hydroxyphenyl)propanoic acid => 3-(2,3-Dihydroxyphenyl)propanoate. 3-(3-Hydroxyphenyl)propanoic acid + Oxygen + NADH + H+ <=> 3-(2,3-Dihydroxyphenyl)propanoate + H2O + NAD+ (R06786, EC 1.14.13.127). Catalysed by 3-(3-hydroxy-phenyl)propionate hydroxylase: LPJ38_28070, LPJ38_05785.
* Phenylpropanoate => cis-3-(Carboxy-ethyl)-3,5-cyclo-hexadiene-1,2-diol. Phenylpropanoate + Oxygen + NADH + H+ <=> cis-3-(Carboxy-ethyl)-3,5-cyclo-hexadiene-1,2-diol + NAD+ (R06782, EC 1.14.12.19). Catalysed by 3-phenylpropionate/trans-cinnamate dioxygenase ferredoxin reductase component: LPJ38_17195; 3-phenylpropionate/trans-cinnamate dioxygenase ferredoxin component: LPJ38_19785.
* Phenylacetyl-CoA => Phenylacetic acid. Phenylacetyl-CoA + H2O <=> Phenylacetic acid + CoA (R09840, EC 3.1.2.-). Catalysed by acyl-CoA thioesterase: paaI (LPJ38_17530).
* Phenyllactate <=> Phenylpyruvate. Phenyllactate + NAD+ <=> Phenylpyruvate + NADH + H+ (R01370, EC 1.1.1.237). Catalysed by hydroxycarboxylate dehydrogenase B: LPJ38_17615, LPJ38_17875.
* Phenylpyruvate <=> L-Phenylalanine. L-Phenylalanine + 2-Oxoglutarate <=> Phenylpyruvate + L-Glutamate (R00694, EC 2.6.1.1, 2.6.1.9). Catalysed by aspartate aminotransferase: LPJ38_10910; histidinol-phosphate aminotransferase: hisC (LPJ38_09245).
* D-Phenylalanine => Phenylpyruvate. D-Phenylalanine + H2O + Quinone <=> Phenylpyruvate + Ammonia + Hydroquinone (R01374, EC 1.4.5.1). Catalysed by D-amino-acid dehydrogenase: LPJ38_13440, LPJ38_35065.
* Phenylpyruvate => 2-Hydroxyphenylacetate. Phenylpyruvate + Oxygen <=> 2-Hydroxyphenylacetate + CO2 (R01372, EC 1.13.11.27). Catalysed by 4-hydroxyphenylpyruvate dioxygenase: hppD (LPJ38_16460), hppD (LPJ38_19820).
* D-Phenylalanine <=> Phenylpyruvate. D-Phenylalanine + 2-Oxoglutarate <=> Phenylpyruvate + D-Glutamate (R01582, EC 2.6.1.21). Catalysed by D-alanine transaminase: LPJ38_10050.
* 2-Phenylacetamide => Phenylacetic acid. 2-Phenylacetamide + H2O <=> Phenylacetic acid + Ammonia (R02540, EC 3.5.1.4). Catalysed by amidase: LPJ38_13795, LPJ38_17595, LPJ38_20725, LPJ38_20805, LPJ38_21515, LPJ38_00885, LPJ38_02660, LPJ38_06025, LPJ38_06240, LPJ38_11435.
* L-Phenylalanine => 2-Phenylacetamide. L-Phenylalanine + Oxygen <=> 2-Phenylacetamide + CO2 (R00698, EC 1.11.1.21). Catalysed by catalase-peroxidase: katG (LPJ38_03615).
* L-Phenylalanine => Phenethylamine. L-Phenylalanine <=> Phenethylamine + CO2 (R00699, EC 4.1.1.28). Catalysed by aromatic-L-amino-acid/L-tryptophan decarboxylase: LPJ38_31305.
* Phenethylamine <=> Phenylacetaldehyde. Phenethylamine + Oxygen + H2O <=> Phenylacetaldehyde + Ammonia + Hydrogen peroxide (R02613, EC 1.4.3.21, 1.4.3.4). Catalysed by monoamine oxidase: LPJ38_04835; primary-amine oxidase: LPJ38_24580.
* Phenyllactate <=> Phenylpyruvate. Phenyllactate + NADP+ <=> Phenylpyruvate + NADPH + H+ (R01371, EC 1.1.1.237). Catalysed by hydroxycarboxylate dehydrogenase B: LPJ38_17615, LPJ38_17875.

Compounds on the reference map, across all species:
Pyruvate; Acetyl-CoA; Succinate; L-Phenylalanine; L-Tyrosine; Acetaldehyde; Succinyl-CoA; Fumarate; Phenylpyruvate; trans-Cinnamate; Benzoyl-CoA; Phenylacetyl-CoA; 2-Hydroxy-2,4-pentadienoate; Phenylacetaldehyde; 4-Hydroxyphenylacetate; 3-(2-Hydroxyphenyl)propanoate; trans-2-Hydroxycinnamate; alpha-Oxo-benzeneacetic acid; 3-Oxoadipyl-CoA; D-Phenylalanine; 2-Phenylacetamide; 2-Hydroxy-3-phenylpropenoate; N-Acetyl-L-phenylalanine; 4-Hydroxy-2-oxopentanoate; 3-(2,3-Dihydroxyphenyl)propanoate; Phenylacetylglutamine; 2-Hydroxy-6-oxonona-2,4-diene-1,9-dioate; Phenethylamine; 3-Hydroxyphenylacetate; Phenylacetylglycine; Phenyllactate; Phenylpropanoate; 2-Hydroxyphenylacetate; Phenylethyl alcohol; 2,6-Dihydroxyphenylacetate; Phenylacetic acid; 3-(3-Hydroxyphenyl)propanoic acid; cis-3-(Carboxy-ethyl)-3,5-cyclo-hexadiene-1,2-diol; trans-3-Hydroxycinnamate; cis-3-(3-Carboxyethenyl)-3,5-cyclohexadiene-1,2-diol; trans-2,3-Dihydroxycinnamate; 2-Hydroxy-6-ketononatrienedioate; 5-Carboxy-2-pentenoyl-CoA; (3S)-3-Hydroxyadipyl-CoA; Phenylglyoxylyl-CoA; 3-Oxo-5,6-dehydrosuberyl-CoA; 3-Oxo-5,6-dehydrosuberyl-CoA semialdehyde; 2-Oxepin-2(3H)-ylideneacetyl-CoA; 2-(1,2-Epoxy-1,2-dihydrophenyl)acetyl-CoA

The pathway described above: Phenylalanine metabolism - Bradyrhizobium daqingense
KEGG pathway bdg00360
Class: Metabolism > Amino acid metabolism

Related pathways:
* Glycolysis / Gluconeogenesis; Citrate cycle (TCA cycle); Tyrosine metabolism; Benzoate degradation; Phenylalanine, tyrosine and tryptophan biosynthesis; Styrene degradation
